# Butanoate metabolism - Triplophysa rosa
KEGG pathway tros00650
Organism: Triplophysa rosa (Eukaryotes > Animals > Fishes > Cypriniformes)
Derived from the reference map by orthology, which does not show that the pathway is active here.
Class: Metabolism > Carbohydrate metabolism

## GABA (gamma-Aminobutyrate) shunt (module M00027, complete in this genome)
1. L-Glutamate => 4-Aminobutanoate. L-Glutamate <=> 4-Aminobutanoate + CO2 (R00261, EC 4.1.1.15). Catalysed by glutamate decarboxylase: gad2 (130547015), gad3 (130554394), gad1a (130556007), gad1b (130556953).
2. 4-Aminobutanoate <=> Succinate semialdehyde. 4-Aminobutanoate + 2-Oxoglutarate <=> Succinate semialdehyde + L-Glutamate (R01648, EC 2.6.1.19). Catalysed by 4-aminobutyrate aminotransferase / (S)-3-amino-2-methylpropionate transaminase: abat (130561361).
3. Succinate semialdehyde => Succinate. Succinate semialdehyde + NAD+ + H2O <=> Succinate + NADH + H+ (R00713, EC 1.2.1.24). Catalysed by succinate-semialdehyde dehydrogenase: aldh5a1 (130557954).

## Ketone body biosynthesis, acetyl-CoA => acetoacetate/3-hydroxybutyrate/acetone (module M00088, partly present)
1. Acetyl-CoA <=> Acetoacetyl-CoA. 2 Acetyl-CoA <=> CoA + Acetoacetyl-CoA (R00238, EC 2.3.1.9). Catalysed by acetyl-CoA C-acetyltransferase: acat1 (130546531), acat2 (130566407).
2. Acetoacetyl-CoA + Acetyl-CoA => (S)-3-Hydroxy-3-methylglutaryl-CoA. (S)-3-Hydroxy-3-methylglutaryl-CoA + CoA <=> Acetyl-CoA + H2O + Acetoacetyl-CoA (R01978, EC 2.3.3.10). Catalysed by hydroxymethylglutaryl-CoA synthase: hmgcs1 (130545914).
3. (S)-3-Hydroxy-3-methylglutaryl-CoA => Acetoacetate + Acetyl-CoA. (S)-3-Hydroxy-3-methylglutaryl-CoA <=> Acetyl-CoA + Acetoacetate (R01360, EC 4.1.3.4). Catalysed by hydroxymethylglutaryl-CoA lyase: hmgcll1 (130559006), hmgcl (130560742).
4. Acetoacetate <=> (R)-3-Hydroxybutanoate. (R)-3-Hydroxybutanoate + NAD+ <=> Acetoacetate + NADH + H+ (R01361, EC 1.1.1.30). Catalysed by 3-hydroxybutyrate dehydrogenase: bdh1 (130547457).
5. From the product of step 3: Acetoacetate => Acetone. Reaction R01366. No gene is listed for this step.

## Further reactions
- Acetoacetate <=> Acetoacetyl-CoA. Succinyl-CoA + Acetoacetate <=> Succinate + Acetoacetyl-CoA (R00410, EC 2.8.3.5). Catalysed by 3-oxoacid CoA-transferase: oxct1b (130570443), oxct1a (130567887).
- Acetoacetate => Acetoacetyl-CoA. ATP + Acetoacetate + CoA <=> AMP + Diphosphate + Acetoacetyl-CoA (R01357, EC 6.2.1.16). Catalysed by acetoacetyl-CoA synthetase: aacs (130569139).
- Butanoyl-CoA => Crotonoyl-CoA. Butanoyl-CoA + FAD <=> FADH2 + Crotonoyl-CoA (R01175, EC 1.3.8.1). Catalysed by butyryl-CoA dehydrogenase: acads (130546270).
- Butanoic acid => Butanoyl-CoA. ATP + Butanoic acid + CoA <=> AMP + Diphosphate + Butanoyl-CoA (R01176, EC 6.2.1.2). Catalysed by medium-chain acyl-CoA synthetase: acsm3 (130555033).
- Crotonoyl-CoA <=> (S)-3-Hydroxybutanoyl-CoA. (S)-3-Hydroxybutanoyl-CoA <=> Crotonoyl-CoA + H2O (R03026, EC 4.2.1.17). Catalysed by enoyl-CoA hydratase: echs1 (130559179); enoyl-CoA hydratase / 3-hydroxyacyl-CoA dehydrogenase / 3,2-trans-enoyl-CoA isomerase: ehhadh (130556176); enoyl-CoA hydratase / long-chain 3-hydroxyacyl-CoA dehydrogenase: hadhab (130560178), hadhaa (130566310).
- (S)-3-Hydroxybutanoyl-CoA <=> Acetoacetyl-CoA. (S)-3-Hydroxybutanoyl-CoA + NAD+ <=> Acetoacetyl-CoA + NADH + H+ (R01975, EC 1.1.1.35). Catalysed by 3-hydroxyacyl-CoA dehydrogenase: hadh (130552709); enoyl-CoA hydratase / 3-hydroxyacyl-CoA dehydrogenase / 3,2-trans-enoyl-CoA isomerase: ehhadh.
- 2-Oxoglutarate => 2-Hydroxyglutarate. 2-Hydroxyglutarate + FAD <=> 2-Oxoglutarate + FADH2 (R03534, EC 1.1.99.2). Catalysed by 2-hydroxyglutarate dehydrogenase: l2hgdh (130559216).

## Compounds on the reference map, across all species
Pyruvate; Acetyl-CoA; L-Glutamate; 2-Oxoglutarate; Succinate; Succinyl-CoA; Fumarate; Methanol; Butanoyl-CoA; Acetoacetate; Acetone; Succinate semialdehyde; Butanoic acid; Acetoacetyl-CoA; 4-Aminobutanoate; (S)-3-Hydroxy-3-methylglutaryl-CoA; (R)-Malate; Diacetyl; (R)-Acetoin; Crotonoyl-CoA; 4-Hydroxybutanoic acid; (R)-3-Hydroxybutanoate; (S)-3-Hydroxybutanoyl-CoA; Maleic acid; Butanal; (S)-Acetoin; Propan-2-ol; Vinylacetyl-CoA; Glutaconyl-1-CoA; Butanoylphosphate; 2-Hydroxyglutarate; (R,R)-Butane-2,3-diol; (S,S)-Butane-2,3-diol; 2-Hydroxyglutaryl-CoA; (R)-3-Hydroxybutanoyl-CoA; (R)-3-((R)-3-Hydroxybutanoyloxy)butanoate; (S)-2-Acetolactate; 1-Butanol; Poly-beta-hydroxybutyrate; 3-Butynoate; 3-Butyn-1-al; 3-Butyn-1-ol; 4-Hydroxybutyryl-CoA; Methyl acetate; meso-2,3-Butanediol; Propane; Butane

## Modules complete in this genome
- GABA (gamma-Aminobutyrate) shunt (M00027)

## Related pathways
- Glycolysis / Gluconeogenesis; Citrate cycle (TCA cycle); Alanine, aspartate and glutamate metabolism; Arginine and proline metabolism; Pyruvate metabolism; Vitamin B6 metabolism
